MapMan bin: Photosynthesis > carbon dioxide-bicarbonate interconversion
Species: Fragaria vesca
Database: MapMan bin assignment (PLAZA 5.0)
Identifier: 1.5
Parent bin: Photosynthesis
Child terms with annotated genes: Photosynthesis > carbon dioxide-bicarbonate interconversion > alpha-type carbonic anhydrase (10); Photosynthesis > carbon dioxide-bicarbonate interconversion > beta-type carbonic anhydrase (8)

Photosynthesis > carbon dioxide-bicarbonate interconversion > alpha-type carbonic anhydrase (10):
- FvH4_3g31680
- FvH4_5g02430
- FvH4_6g16680
- FvH4_6g16682
- FvH4_6g16690
- FvH4_6g16730
- FvH4_6g16740
- FvH4_6g16840
- FvH4_6g18830
- FvH4_6g24590

Photosynthesis > carbon dioxide-bicarbonate interconversion > beta-type carbonic anhydrase (8):
- FvH4_1g15010
- FvH4_2g11680
- FvH4_2g14190
- FvH4_3g35690
- FvH4_4g30530
- FvH4_4g34390
- FvH4_5g35470
- FvH4_6g50780
